Protein neddylation in Helobdella robusta

Class: Protein modification. Proteins placed by automatic annotation (unreviewed entries).

Other members. Genes: 20194838 (T1EE36), 20195346 (T1EFJ4)
